L-methionine biosynthesis via salvage pathway in Dethiosulfovibrio salsuginis

Class: Amino-acid biosynthesis. Proteins placed by automatic annotation (unreviewed entries).

Sub-pathway: L-methionine from S-methyl-5-thio-alpha-D-ribose 1-phosphate
Step 1 of 6: S-methyl-5-thioribose-1-phosphate isomerase (EC 5.3.1.23). Genes: mtnA (SAMN06275492_10123, A0A1X7I3M3)
  5-(methylsulfanyl)-alpha-D-ribose 1-phosphate = 5-(methylsulfanyl)-D-ribulose 1-phosphate [RHEA:19989]
